UDP-N-acetylgalactosamine biosynthesis

Organism: Lupinus angustifolius
Source: Plant Reactome R-LAN-1119386; GO: UDP-N-acetylgalactosamine biosynthetic process (GO:0019277)

Inferred computationally, by protein orthology, from the curated rice pathway; names of forms and residue numbers follow that pathway's proteins.

Part of: Secondary metabolism

Steps:

(1) Phosphoacetylglucosamine mutase
Reaction: AcGlcN6P -> AcGlcN1P
Takes place in: cytosol
Catalyst: LOC109333180, phosphoacetylglucosamine mutase activity (EC 5.4.2.3)
Where:
  AcGlcN6P = N-acetyl-D-glucosamine 6-phosphate(2-)
  AcGlcN1P = N-acetyl-alpha-D-glucosamine 1-phosphate(2-)

Genes (1): LOC109333180